Butanoate metabolism in Lactobacillus hilgardii ATCC 8290
Subsystem of AGORA2 Lactobacillus hilgardii ATCC 8290, a genome-scale metabolic model of Lactobacillus hilgardii ATCC 8290, version 2.01. It holds 6 reactions and 6 genes.
Reactions are grouped by the subsystem they have in other AGORA2 strains.

1. acetolactate decarboxylase, EC 4.1.1.5
   (S)-2-Acetolactate + H+ -> (R)-Acetoin + CO2  (cytoplasm)
   Genes: 525327.3.peg.132

2. R R butanediol dehydrogenase, EC 1.1.1.4
   R R 2 3 Butanediol + NAD+ <-> (R)-Acetoin + H+ + NADH  (cytoplasm)
   Genes: 525327.3.peg.17 or 525327.3.peg.452

3. acetoacetyl-CoA reductase reversible
   Acetoacetyl-CoA + H+ + NADPH -> (S)-3-hydroxybutanoyl-CoA(4-) + NADP+  (cytoplasm)
   Genes: 525327.3.peg.757

4. (S,S)-Butane-2,3-diol:NAD+ oxidoreductase, EC 1.1.1.76
   (S,S)-2,3-Butanediol + NAD+ <-> (S)-Acetoin + H+ + NADH  (cytoplasm)
   Genes: 525327.3.peg.265

5. succinate-semialdehyde dehydrogenase (NAD), reversible, EC 1.2.1.16, 1.2.1.24
   H2O + NAD+ + Succinic semialdehyde <-> 2 H+ + NADH + Succinate  (cytoplasm)
   Genes: 525327.3.peg.377

6. succinate-semialdehyde dehydrogenase (NADP), reversible, EC 1.2.1.16
   H2O + NADP+ + Succinic semialdehyde <-> 2 H+ + NADPH + Succinate  (cytoplasm)
   Genes: 525327.3.peg.377